Organism: Physcomitrium patens
Source: MapMan bin assignment (MapMan store resource 542)

Genes assigned to this bin (2):
- pp3c16_10580v3.1
- pp3c5_25280v3.1

MapMan bin: RNA biosynthesis > RNA polymerase II-dependent transcription > transcription co-activation > MEDIATOR complex > tail module > component MED5/MED24/MED33
Identifier: 15.3.4.4.3.3
Parent bin: RNA biosynthesis > RNA polymerase II-dependent transcription > transcription co-activation > MEDIATOR complex > tail module
